Fatty Acid Metabolism in Arthrobacter alpinus R3 8
Subsystem of EMBL GEMs Arthrobacter alpinus R3 8, a genome-scale metabolic model of Arthrobacter alpinus R3 8. It holds 6 reactions and 5 genes.
The model file names no subsystems; reactions are grouped by the subsystem or pathway that their identifiers have in BiGG, VMH, KEGG or MetaCyc, so a group may be only a fragment of its pathway.

- ATP + 9 CoA + 7 FAD + 8 H2O + 8 NAD+ + Octadecenoate (n-C18:1) → 9 Acetyl-CoA + AMP + 7 FADH2 + 8 H+ + 8 NADH + Diphosphate in the cytosol. FAO10, encoded by WP_062007313.1 and WP_062007314.1 and WP_062007570.1 and WP_062007716.1.
- ATP + 8 CoA + 6 FAD + 7 H2O + Hexadecenoate (n-C16:1) + 7 NAD+ → 8 Acetyl-CoA + AMP + 6 FADH2 + 7 H+ + 7 NADH + Diphosphate in the cytosol. FAO11, encoded by WP_062007313.1 and WP_062007314.1 and WP_062007570.1 and WP_062007716.1.
- ATP + 8 CoA + 7 FAD + 7 H2O + Hexadecanoate (n-C16:0) + 7 NAD+ → 8 Acetyl-CoA + AMP + 7 FADH2 + 7 H+ + 7 NADH + Diphosphate in the cytosol. Fatty acid oxidation (n-C16:0), encoded by WP_062007313.1 and WP_062007314.1 and WP_062007570.1 and WP_062007716.1.
- ATP + 9 CoA + 8 FAD + 8 H2O + 8 NAD+ + Octadecanoate (n-C18:0) → 9 Acetyl-CoA + AMP + 8 FADH2 + 8 H+ + 8 NADH + Diphosphate in the cytosol. Fatty acid oxidation (octadecanoate), encoded by WP_062007313.1 and WP_062007314.1 and WP_062007570.1 and WP_062007716.1.
- Dodecanoate (n-C12:0) + 3 H+ + Malonyl-CoA + 2 NADPH → CO2 + CoA + H2O + 2 NADP+ + Tetradecanoate (n-C14:0) in the cytosol. Fatty acid synthase  n C140 (EC 2.3.1.85), encoded by WP_062006971.1.
- ATP + 7 CoA + 6 FAD + 6 H2O + 6 NAD+ + Tetradecanoate (n-C14:0) → 7 Acetyl-CoA + AMP + 6 FADH2 + 6 H+ + 6 NADH + Diphosphate in the cytosol. Fatty acid oxidation (tetradecanoate), encoded by WP_062007313.1 and WP_062007314.1 and WP_062007570.1 and WP_062007716.1.

Genes: WP_062007313.1, WP_062007314.1, WP_062007570.1, WP_062007716.1, WP_062006971.1